A KEGG organism pathway
Organism: Allobaculum sp. Allo2 (Prokaryotes > Bacteria > other Bacillota > Allobaculum)
Derived from the reference map by orthology, which does not show that the pathway is active here.
Only part of this genome's gene assignments is listed here.

## Reactions
3-Oxohexanoyl-CoA <=> Butanoyl-CoA + Acetyl-CoA. Acetyl-CoA + Butanoyl-CoA <=> CoA + 3-Oxohexanoyl-CoA (R01177, EC 2.3.1.9). Catalysed by acetyl-CoA C-acetyltransferase: KWG61_10200.
Acetoacetyl-CoA <=> Acetyl-CoA. 2 Acetyl-CoA <=> CoA + Acetoacetyl-CoA (R00238, EC 2.3.1.9). Catalysed by acetyl-CoA C-acetyltransferase: KWG61_10200.

This pathway is Fatty acid degradation - Allobaculum sp. Allo2.
KEGG pathway allo00071
Class: Metabolism > Lipid metabolism
